Organism: Phanerochaete carnosa HHB-10118-sp. Proteins placed by automatic annotation (unreviewed entries).

Other members. Genes: PHACADRAFT_257690 (K5UVM5), PHACADRAFT_256774 (K5V091), PHACADRAFT_209467 (K5V0H0), PHACADRAFT_167993 (K5VCK4), PHACADRAFT_255176 (K5VTW8), PHACADRAFT_212454 (K5VZ22), PHACADRAFT_254662 (K5VZT8), PHACADRAFT_258246 (K5W5K5), PHACADRAFT_174950 (K5W668), PHACADRAFT_255585 (K5W853), PHACADRAFT_133570 (K5WA61), PHACADRAFT_92839 (K5WBA7), PHACADRAFT_253837 (K5WC89), PHACADRAFT_249384 (K5WID7)

Pathway: protein ubiquitination (protein modification) in Phanerochaete carnosa HHB-10118-sp.
